(R)-pantothenate biosynthesis in Acidovorax delafieldii 2AN

Class: Cofactor biosynthesis. Proteins placed by automatic annotation (unreviewed entries).

Sub-pathway: (R)-pantoate from 3-methyl-2-oxobutanoate
Step 1 of 2: 3-methyl-2-oxobutanoate hydroxymethyltransferase (EC 2.1.2.11). Genes: panB (AcdelDRAFT_4314, C5TBN4)
  (6R)-5,10-methylene-5,6,7,8-tetrahydrofolate + 3-methyl-2-oxobutanoate + H2O = 2-dehydropantoate + (6S)-5,6,7,8-tetrahydrofolate [RHEA:11824]
Step 2 of 2: 2-dehydropantoate 2-reductase (EC 1.1.1.169). Genes: AcdelDRAFT_3989 (C5TAQ9)
  (R)-pantoate + NADP(+) = 2-dehydropantoate + NADPH + H(+) [RHEA:16233]

Sub-pathway: beta-alanine from L-aspartate
Step 1 of 1: aspartate 1-decarboxylase (EC 4.1.1.11). Genes: panD (AcdelDRAFT_3544, C5T9G4)
  L-aspartate + H(+) = beta-alanine + CO2 [RHEA:19497]

Sub-pathway: (R)-pantothenate from (R)-pantoate and beta-alanine
Step 1 of 1: pantoate--beta-alanine ligase (AMP-forming) (EC 6.3.2.1). Genes: panC (AcdelDRAFT_4315, C5TBN5)
  (R)-pantoate + beta-alanine + ATP = (R)-pantothenate + AMP + diphosphate + H(+) [RHEA:10912]
